Coenzyme A biosynthesis in Enterococcus columbae DSM 7374 = ATCC 51263

Class: Cofactor biosynthesis. Proteins placed by automatic annotation (unreviewed entries).

Sub-pathway: CoA from (R)-pantothenate
Step 1 of 5: pantothenate kinase (EC 2.7.1.33). Genes: coaA (I568_00121, S1NFL7)
  (R)-pantothenate + ATP = (R)-4'-phosphopantothenate + ADP + H(+) [RHEA:16373]
Step 4 of 5: pantetheine-phosphate adenylyltransferase (EC 2.7.7.3). Genes: coaD (I568_00973, S1N663)
  (R)-4'-phosphopantetheine + ATP + H(+) = 3'-dephospho-CoA + diphosphate [RHEA:19801]
Step 5 of 5: dephospho-CoA kinase (EC 2.7.1.24). Genes: coaE (I568_01050, S0KYR4)
  3'-dephospho-CoA + ATP = ADP + CoA + H(+) [RHEA:18245]
